AMP biosynthesis via salvage pathway in Sphingopyxis terrae subsp. ummariensis

Class: Purine metabolism. Proteins placed by automatic annotation (unreviewed entries).

Sub-pathway: AMP from ADP
Step 1 of 1: adenylate kinase (EC 2.7.4.3). Genes: adk (SAMN06295984_3200, A0A1Y6FUF8)
  AMP + ATP = 2 ADP [RHEA:12973]

Sub-pathway: AMP from adenine
Step 1 of 1: adenine phosphoribosyltransferase (EC 2.4.2.7). Genes: apt (SAMN06295984_0339, A0A1Y6EBG8)
  AMP + diphosphate = 5-phospho-alpha-D-ribose 1-diphosphate + adenine [RHEA:16609]
